Organism: Rattus norvegicus (translated from human by orthology)
Evidence: text mining, prediction, high-throughput screens or automatic expansion of pathway diagrams; not curated as such by hand

Text-mined or predicted regulation:
- A6HWX1 induces transcription of [this gene product] [GEREDB; PMID 9435283]
- Transcription factors without a cited paper, each regulates transcription of [this gene product]: Mbd2 [ReMap, DoRothEA confidence D]; Suz12 [ENCODE-proximal]

Target: A6IJZ9
Identifier: A6IJZ9